Tetrahydrofolate interconversion in Rickettsia philipii str. 364D

Class: One-carbon metabolism. Proteins placed by automatic annotation (unreviewed entries).

Member: glycine hydroxymethyltransferase (EC 2.1.2.1); D-alanine 2-hydroxymethyltransferase (EC 2.1.2.7). Genes: glyA (RSA_06345, H6PV50)
  (6R)-5,10-methylene-5,6,7,8-tetrahydrofolate + glycine + H2O = (6S)-5,6,7,8-tetrahydrofolate + L-serine [RHEA:15481]
  (6R)-5,10-methylene-5,6,7,8-tetrahydrofolate + D-alanine + H2O = 2-methylserine + (6S)-5,6,7,8-tetrahydrofolate [RHEA:10064]
Member: methenyltetrahydrofolate cyclohydrolase (EC 3.5.4.9); methylenetetrahydrofolate dehydrogenase (NADP(+)) (EC 1.5.1.5). Genes: folD (RSA_03545, H6PTS7)
  (6R)-5,10-methenyltetrahydrofolate + H2O = (6R)-10-formyltetrahydrofolate + H(+) [RHEA:23700]
  (6R)-5,10-methylene-5,6,7,8-tetrahydrofolate + NADP(+) = (6R)-5,10-methenyltetrahydrofolate + NADPH [RHEA:22812]
